Thhalv10002609m.g targets
Eutrema salsugineum, PlantRegMap

Method: promoter scan with the factor's binding motif, no further support

Genes with the motif in their promoter (1197):
Thhalv10000022m.g, Thhalv10000075m.g, Thhalv10000078m.g, Thhalv10000085m.g, Thhalv10000112m.g, Thhalv10000152m.g, Thhalv10000162m.g, Thhalv10000222m.g, Thhalv10000227m.g, Thhalv10000283m.g, Thhalv10000301m.g, Thhalv10000403m.g, Thhalv10000415m.g, Thhalv10000421m.g, Thhalv10000430m.g, Thhalv10000454m.g, Thhalv10000465m.g, Thhalv10000467m.g, Thhalv10000505m.g, Thhalv10000515m.g, Thhalv10000530m.g, Thhalv10000544m.g, Thhalv10000570m.g, Thhalv10000573m.g, Thhalv10000579m.g,
Thhalv10000592m.g, Thhalv10000726m.g, Thhalv10000730m.g, Thhalv10000765m.g, Thhalv10000776m.g, Thhalv10000793m.g, Thhalv10000893m.g, Thhalv10000905m.g, Thhalv10000911m.g, Thhalv10000912m.g, Thhalv10000963m.g, Thhalv10001040m.g, Thhalv10001065m.g, Thhalv10001098m.g, Thhalv10001104m.g, Thhalv10001108m.g, Thhalv10001109m.g, Thhalv10001110m.g, Thhalv10001134m.g, Thhalv10001190m.g, Thhalv10001226m.g, Thhalv10001228m.g, Thhalv10001286m.g, Thhalv10001406m.g, Thhalv10001467m.g,
Thhalv10001468m.g, Thhalv10001533m.g, Thhalv10001535m.g, Thhalv10001589m.g, Thhalv10001614m.g, Thhalv10001638m.g, Thhalv10001649m.g, Thhalv10001675m.g, Thhalv10001707m.g, Thhalv10001745m.g, Thhalv10001790m.g, Thhalv10001792m.g, Thhalv10001802m.g, Thhalv10001825m.g, Thhalv10001853m.g, Thhalv10001865m.g, Thhalv10001919m.g, Thhalv10001967m.g, Thhalv10001976m.g, Thhalv10001997m.g, Thhalv10002002m.g, Thhalv10002009m.g, Thhalv10002052m.g, Thhalv10002078m.g, Thhalv10002089m.g,
Thhalv10002094m.g, Thhalv10002115m.g, Thhalv10002122m.g, Thhalv10002158m.g, Thhalv10002171m.g, Thhalv10002186m.g, Thhalv10002193m.g, Thhalv10002209m.g, Thhalv10002225m.g, Thhalv10002234m.g, Thhalv10002242m.g, Thhalv10002279m.g, Thhalv10002332m.g, Thhalv10002387m.g, Thhalv10002392m.g, Thhalv10002394m.g, Thhalv10002434m.g, Thhalv10002439m.g, Thhalv10002518m.g, Thhalv10002566m.g, Thhalv10002620m.g, Thhalv10002632m.g, Thhalv10002662m.g, Thhalv10002751m.g, Thhalv10002770m.g,
Thhalv10002780m.g, Thhalv10002809m.g, Thhalv10002819m.g, Thhalv10002826m.g, Thhalv10002849m.g, Thhalv10002884m.g, Thhalv10002892m.g, Thhalv10002948m.g, Thhalv10002973m.g, Thhalv10002984m.g, Thhalv10002986m.g, Thhalv10002989m.g, Thhalv10003045m.g, Thhalv10003057m.g, Thhalv10003060m.g, Thhalv10003087m.g, Thhalv10003106m.g, Thhalv10003130m.g, Thhalv10003155m.g, Thhalv10003186m.g, Thhalv10003229m.g, Thhalv10003257m.g, Thhalv10003274m.g, Thhalv10003279m.g, Thhalv10003281m.g,
Thhalv10003304m.g, Thhalv10003306m.g, Thhalv10003336m.g, Thhalv10003357m.g, Thhalv10003358m.g, Thhalv10003391m.g, Thhalv10003495m.g, Thhalv10003519m.g, Thhalv10003540m.g, Thhalv10003547m.g, Thhalv10003552m.g, Thhalv10003577m.g, Thhalv10003590m.g, Thhalv10003670m.g, Thhalv10003677m.g, Thhalv10003712m.g, Thhalv10003719m.g, Thhalv10003734m.g, Thhalv10003747m.g, Thhalv10003769m.g, Thhalv10003846m.g, Thhalv10003849m.g, Thhalv10003854m.g, Thhalv10003866m.g, Thhalv10003881m.g,
Thhalv10003979m.g, Thhalv10003995m.g, Thhalv10004016m.g, Thhalv10004036m.g, Thhalv10004095m.g, Thhalv10004176m.g, Thhalv10004191m.g, Thhalv10004202m.g, Thhalv10004235m.g, Thhalv10004241m.g, Thhalv10004249m.g, Thhalv10004251m.g, Thhalv10004383m.g, Thhalv10004479m.g, Thhalv10004502m.g, Thhalv10004532m.g, Thhalv10004534m.g, Thhalv10004543m.g, Thhalv10004593m.g, Thhalv10004705m.g, Thhalv10004733m.g, Thhalv10004758m.g, Thhalv10004763m.g, Thhalv10004797m.g, Thhalv10004874m.g,
Thhalv10004897m.g, Thhalv10004944m.g, Thhalv10004987m.g, Thhalv10005052m.g, Thhalv10005069m.g, Thhalv10005083m.g, Thhalv10005088m.g, Thhalv10005102m.g, Thhalv10005162m.g, Thhalv10005221m.g, Thhalv10005248m.g, Thhalv10005254m.g, Thhalv10005279m.g, Thhalv10005289m.g, Thhalv10005293m.g, Thhalv10005307m.g, Thhalv10005339m.g, Thhalv10005348m.g, Thhalv10005358m.g, Thhalv10005366m.g, Thhalv10005375m.g, Thhalv10005397m.g, Thhalv10005403m.g, Thhalv10005404m.g, Thhalv10005426m.g,
Thhalv10005430m.g, Thhalv10005434m.g, Thhalv10005455m.g, Thhalv10005481m.g, Thhalv10005538m.g, Thhalv10005556m.g, Thhalv10005581m.g, Thhalv10005619m.g, Thhalv10005621m.g, Thhalv10005636m.g, Thhalv10005638m.g, Thhalv10005667m.g, Thhalv10005698m.g, Thhalv10005710m.g, Thhalv10005724m.g, Thhalv10005834m.g, Thhalv10005860m.g, Thhalv10005862m.g, Thhalv10005866m.g, Thhalv10005877m.g, Thhalv10005880m.g, Thhalv10005910m.g, Thhalv10005933m.g, Thhalv10005975m.g, Thhalv10005988m.g,
Thhalv10006004m.g, Thhalv10006008m.g, Thhalv10006076m.g, Thhalv10006081m.g, Thhalv10006088m.g, Thhalv10006135m.g, Thhalv10006188m.g, Thhalv10006200m.g, Thhalv10006204m.g, Thhalv10006238m.g, Thhalv10006244m.g, Thhalv10006304m.g, Thhalv10006311m.g, Thhalv10006319m.g, Thhalv10006410m.g, Thhalv10006413m.g, Thhalv10006420m.g, Thhalv10006422m.g, Thhalv10006458m.g, Thhalv10006474m.g, Thhalv10006479m.g, Thhalv10006487m.g, Thhalv10006494m.g, Thhalv10006495m.g, Thhalv10006498m.g,
Thhalv10006502m.g, Thhalv10006523m.g, Thhalv10006558m.g, Thhalv10006603m.g, Thhalv10006607m.g, Thhalv10006628m.g, Thhalv10006630m.g, Thhalv10006667m.g, Thhalv10006680m.g, Thhalv10006723m.g, Thhalv10006728m.g, Thhalv10006730m.g, Thhalv10006738m.g, Thhalv10006743m.g, Thhalv10006755m.g, Thhalv10006758m.g, Thhalv10006795m.g, Thhalv10006798m.g, Thhalv10006825m.g, Thhalv10006840m.g, Thhalv10006846m.g, Thhalv10006898m.g, Thhalv10006913m.g, Thhalv10006994m.g, Thhalv10006998m.g,
Thhalv10007004m.g, Thhalv10007020m.g, Thhalv10007046m.g, Thhalv10007048m.g, Thhalv10007063m.g, Thhalv10007116m.g, Thhalv10007118m.g, Thhalv10007219m.g, Thhalv10007293m.g, Thhalv10007301m.g, Thhalv10007305m.g, Thhalv10007315m.g, Thhalv10007332m.g, Thhalv10007350m.g, Thhalv10007351m.g, Thhalv10007356m.g, Thhalv10007378m.g, Thhalv10007380m.g, Thhalv10007474m.g, Thhalv10007501m.g, Thhalv10007613m.g, Thhalv10007627m.g, Thhalv10007646m.g, Thhalv10007672m.g, Thhalv10007679m.g,
Thhalv10007696m.g, Thhalv10007726m.g, Thhalv10007745m.g, Thhalv10007767m.g, Thhalv10007780m.g, Thhalv10007809m.g, Thhalv10007838m.g, Thhalv10007888m.g, Thhalv10007918m.g, Thhalv10007935m.g, Thhalv10007943m.g, Thhalv10007946m.g, Thhalv10007955m.g, Thhalv10007957m.g, Thhalv10007964m.g, Thhalv10007985m.g, Thhalv10007999m.g, Thhalv10008003m.g, Thhalv10008072m.g, Thhalv10008083m.g, Thhalv10008112m.g, Thhalv10008117m.g, Thhalv10008150m.g, Thhalv10008153m.g, Thhalv10008212m.g,
Thhalv10008231m.g, Thhalv10008270m.g, Thhalv10008289m.g, Thhalv10008299m.g, Thhalv10008311m.g, Thhalv10008312m.g, Thhalv10008327m.g, Thhalv10008337m.g, Thhalv10008382m.g, Thhalv10008387m.g, Thhalv10008389m.g, Thhalv10008406m.g, Thhalv10008502m.g, Thhalv10008568m.g, Thhalv10008583m.g, Thhalv10008678m.g, Thhalv10008709m.g, Thhalv10008721m.g, Thhalv10008725m.g, Thhalv10008735m.g, Thhalv10008762m.g, Thhalv10008794m.g, Thhalv10008831m.g, Thhalv10008864m.g, Thhalv10008867m.g,
Thhalv10008868m.g, Thhalv10008881m.g, Thhalv10008888m.g, Thhalv10008970m.g, Thhalv10009010m.g, Thhalv10009015m.g, Thhalv10009022m.g, Thhalv10009028m.g, Thhalv10009029m.g, Thhalv10009035m.g, Thhalv10009038m.g, Thhalv10009065m.g, Thhalv10009087m.g, Thhalv10009091m.g, Thhalv10009132m.g, Thhalv10009172m.g, Thhalv10009190m.g, Thhalv10009192m.g, Thhalv10009277m.g, Thhalv10009286m.g, Thhalv10009292m.g, Thhalv10009344m.g, Thhalv10009355m.g, Thhalv10009365m.g, Thhalv10009393m.g,
Thhalv10009402m.g, Thhalv10009418m.g, Thhalv10009426m.g, Thhalv10009472m.g, Thhalv10009486m.g, Thhalv10009492m.g, Thhalv10009505m.g, Thhalv10009524m.g, Thhalv10009556m.g, Thhalv10009569m.g, Thhalv10009592m.g, Thhalv10009643m.g, Thhalv10009667m.g, Thhalv10009701m.g, Thhalv10009717m.g, Thhalv10009752m.g, Thhalv10009758m.g, Thhalv10009766m.g, Thhalv10009793m.g, Thhalv10009804m.g, Thhalv10009809m.g, Thhalv10009816m.g, Thhalv10009825m.g, Thhalv10009850m.g, Thhalv10009930m.g,
Thhalv10009938m.g, Thhalv10009942m.g, Thhalv10009966m.g, Thhalv10009991m.g, Thhalv10009992m.g, Thhalv10010024m.g, Thhalv10010025m.g, Thhalv10010027m.g, Thhalv10010099m.g, Thhalv10010101m.g, Thhalv10010102m.g, Thhalv10010150m.g, Thhalv10010156m.g, Thhalv10010171m.g, Thhalv10010198m.g, Thhalv10010218m.g, Thhalv10010225m.g, Thhalv10010295m.g, Thhalv10010302m.g, Thhalv10010305m.g, Thhalv10010335m.g, Thhalv10010405m.g, Thhalv10010512m.g, Thhalv10010523m.g, Thhalv10010535m.g,
Thhalv10010566m.g, Thhalv10010675m.g, Thhalv10010703m.g, Thhalv10010719m.g, Thhalv10010731m.g, Thhalv10010742m.g, Thhalv10010820m.g, Thhalv10010847m.g, Thhalv10010853m.g, Thhalv10010859m.g, Thhalv10010906m.g, Thhalv10010911m.g, Thhalv10010918m.g, Thhalv10010927m.g, Thhalv10010982m.g, Thhalv10010995m.g, Thhalv10011051m.g, Thhalv10011064m.g, Thhalv10011094m.g, Thhalv10011139m.g, Thhalv10011140m.g, Thhalv10011143m.g, Thhalv10011167m.g, Thhalv10011192m.g, Thhalv10011254m.g,
Thhalv10011293m.g, Thhalv10011315m.g, Thhalv10011323m.g, Thhalv10011340m.g, Thhalv10011359m.g, Thhalv10011363m.g, Thhalv10011377m.g, Thhalv10011423m.g, Thhalv10011430m.g, Thhalv10011445m.g, Thhalv10011464m.g, Thhalv10011478m.g, Thhalv10011479m.g, Thhalv10011480m.g, Thhalv10011484m.g, Thhalv10011498m.g, Thhalv10011523m.g, Thhalv10011531m.g, Thhalv10011537m.g, Thhalv10011555m.g, Thhalv10011689m.g, Thhalv10011737m.g, Thhalv10011749m.g, Thhalv10011754m.g, Thhalv10011756m.g,
Thhalv10011769m.g, Thhalv10011805m.g, Thhalv10011812m.g, Thhalv10011832m.g, Thhalv10011850m.g, Thhalv10011854m.g, Thhalv10011892m.g, Thhalv10011933m.g, Thhalv10011950m.g, Thhalv10011964m.g, Thhalv10011992m.g, Thhalv10011997m.g, Thhalv10012025m.g, Thhalv10012123m.g, Thhalv10012141m.g, Thhalv10012147m.g, Thhalv10012156m.g, Thhalv10012177m.g, Thhalv10012183m.g, Thhalv10012187m.g, Thhalv10012218m.g, Thhalv10012222m.g, Thhalv10012229m.g, Thhalv10012237m.g, Thhalv10012242m.g,
Thhalv10012302m.g, Thhalv10012304m.g, Thhalv10012309m.g, Thhalv10012322m.g, Thhalv10012338m.g, Thhalv10012357m.g, Thhalv10012368m.g, Thhalv10012384m.g, Thhalv10012400m.g, Thhalv10012449m.g, Thhalv10012470m.g, Thhalv10012522m.g, Thhalv10012613m.g, Thhalv10012642m.g, Thhalv10012643m.g, Thhalv10012697m.g, Thhalv10012725m.g, Thhalv10012775m.g, Thhalv10012812m.g, Thhalv10012826m.g, Thhalv10012861m.g, Thhalv10012887m.g, Thhalv10012889m.g, Thhalv10012909m.g, Thhalv10012942m.g,
Thhalv10012951m.g, Thhalv10012958m.g, Thhalv10012971m.g, Thhalv10012992m.g, Thhalv10013013m.g, Thhalv10013102m.g, Thhalv10013123m.g, Thhalv10013127m.g, Thhalv10013207m.g, Thhalv10013219m.g, Thhalv10013240m.g, Thhalv10013317m.g, Thhalv10013405m.g, Thhalv10013448m.g, Thhalv10013457m.g, Thhalv10013459m.g, Thhalv10013485m.g, Thhalv10013550m.g, Thhalv10013557m.g, Thhalv10013568m.g, Thhalv10013591m.g, Thhalv10013603m.g, Thhalv10013605m.g, Thhalv10013615m.g, Thhalv10013785m.g,
Thhalv10013804m.g, Thhalv10013842m.g, Thhalv10013843m.g, Thhalv10013846m.g, Thhalv10013849m.g, Thhalv10013858m.g, Thhalv10013940m.g, Thhalv10013970m.g, Thhalv10013988m.g, Thhalv10013994m.g, Thhalv10014018m.g, Thhalv10014039m.g, Thhalv10014047m.g, Thhalv10014075m.g, Thhalv10014097m.g, Thhalv10014115m.g, Thhalv10014141m.g, Thhalv10014181m.g, Thhalv10014216m.g, Thhalv10014291m.g, Thhalv10014304m.g, Thhalv10014387m.g, Thhalv10014414m.g, Thhalv10014442m.g, Thhalv10014458m.g,
Thhalv10014463m.g, Thhalv10014544m.g, Thhalv10014621m.g, Thhalv10014628m.g, Thhalv10014657m.g, Thhalv10014689m.g, Thhalv10014713m.g, Thhalv10014736m.g, Thhalv10014794m.g, Thhalv10014837m.g, Thhalv10014966m.g, Thhalv10014978m.g, Thhalv10014988m.g, Thhalv10015013m.g, Thhalv10015054m.g, Thhalv10015060m.g, Thhalv10015099m.g, Thhalv10015138m.g, Thhalv10015164m.g, Thhalv10015231m.g, Thhalv10015257m.g, Thhalv10015311m.g, Thhalv10015323m.g, Thhalv10015332m.g, Thhalv10015348m.g,
Thhalv10015353m.g, Thhalv10015356m.g, Thhalv10015359m.g, Thhalv10015397m.g, Thhalv10015408m.g, Thhalv10015409m.g, Thhalv10015448m.g, Thhalv10015486m.g, Thhalv10015506m.g, Thhalv10015524m.g, Thhalv10015533m.g, Thhalv10015536m.g, Thhalv10015537m.g, Thhalv10015594m.g, Thhalv10015600m.g, Thhalv10015611m.g, Thhalv10015615m.g, Thhalv10015635m.g, Thhalv10015657m.g, Thhalv10015659m.g, Thhalv10015667m.g, Thhalv10015674m.g, Thhalv10015675m.g, Thhalv10015678m.g, Thhalv10015698m.g,
Thhalv10015739m.g, Thhalv10015762m.g, Thhalv10015802m.g, Thhalv10015818m.g, Thhalv10015829m.g, Thhalv10015844m.g, Thhalv10015847m.g, Thhalv10015849m.g, Thhalv10015852m.g, Thhalv10015867m.g, Thhalv10015886m.g, Thhalv10015893m.g, Thhalv10015906m.g, Thhalv10015930m.g, Thhalv10015942m.g, Thhalv10015960m.g, Thhalv10015993m.g, Thhalv10016061m.g, Thhalv10016179m.g, Thhalv10016218m.g, Thhalv10016248m.g, Thhalv10016278m.g, Thhalv10016291m.g, Thhalv10016361m.g, Thhalv10016366m.g,
Thhalv10016423m.g, Thhalv10016432m.g, Thhalv10016487m.g, Thhalv10016509m.g, Thhalv10016518m.g, Thhalv10016531m.g, Thhalv10016556m.g, Thhalv10016581m.g, Thhalv10016652m.g, Thhalv10016743m.g, Thhalv10016805m.g, Thhalv10016874m.g, Thhalv10016903m.g, Thhalv10016904m.g, Thhalv10016917m.g, Thhalv10016941m.g, Thhalv10016948m.g, Thhalv10016951m.g, Thhalv10016959m.g, Thhalv10016963m.g, Thhalv10017132m.g, Thhalv10017165m.g, Thhalv10017175m.g, Thhalv10017203m.g, Thhalv10017206m.g,
Thhalv10017240m.g, Thhalv10017245m.g, Thhalv10017249m.g, Thhalv10017251m.g, Thhalv10017260m.g, Thhalv10017277m.g, Thhalv10017278m.g, Thhalv10017356m.g, Thhalv10017442m.g, Thhalv10017456m.g, Thhalv10017505m.g, Thhalv10017523m.g, Thhalv10017525m.g, Thhalv10017533m.g, Thhalv10017534m.g, Thhalv10017598m.g, Thhalv10017611m.g, Thhalv10017621m.g, Thhalv10017649m.g, Thhalv10017664m.g, Thhalv10017671m.g, Thhalv10017693m.g, Thhalv10017695m.g, Thhalv10017696m.g, Thhalv10017705m.g,
Thhalv10017769m.g, Thhalv10017809m.g, Thhalv10017812m.g, Thhalv10017826m.g, Thhalv10017850m.g, Thhalv10017857m.g, Thhalv10017884m.g, Thhalv10017896m.g, Thhalv10017901m.g, Thhalv10017936m.g, Thhalv10017945m.g, Thhalv10017965m.g, Thhalv10018020m.g, Thhalv10018022m.g, Thhalv10018033m.g, Thhalv10018042m.g, Thhalv10018059m.g, Thhalv10018097m.g, Thhalv10018101m.g, Thhalv10018169m.g, Thhalv10018176m.g, Thhalv10018184m.g, Thhalv10018229m.g, Thhalv10018246m.g, Thhalv10018252m.g,
Thhalv10018280m.g, Thhalv10018287m.g, Thhalv10018314m.g, Thhalv10018341m.g, Thhalv10018347m.g, Thhalv10018369m.g, Thhalv10018372m.g, Thhalv10018409m.g, Thhalv10018455m.g, Thhalv10018488m.g, Thhalv10018586m.g, Thhalv10018593m.g, Thhalv10018599m.g, Thhalv10018620m.g, Thhalv10018644m.g, Thhalv10018646m.g, Thhalv10018660m.g, Thhalv10018686m.g, Thhalv10018726m.g, Thhalv10018775m.g, Thhalv10018794m.g, Thhalv10018806m.g, Thhalv10018833m.g, Thhalv10018870m.g, Thhalv10018904m.g,
Thhalv10018986m.g, Thhalv10019016m.g, Thhalv10019053m.g, Thhalv10019089m.g, Thhalv10019104m.g, Thhalv10019109m.g, Thhalv10019129m.g, Thhalv10019166m.g, Thhalv10019186m.g, Thhalv10019201m.g, Thhalv10019207m.g, Thhalv10019254m.g, Thhalv10019268m.g, Thhalv10019271m.g, Thhalv10019318m.g, Thhalv10019379m.g, Thhalv10019384m.g, Thhalv10019398m.g, Thhalv10019434m.g, Thhalv10019440m.g, Thhalv10019465m.g, Thhalv10019495m.g, Thhalv10019535m.g, Thhalv10019538m.g, Thhalv10019550m.g,
Thhalv10019575m.g, Thhalv10019621m.g, Thhalv10019627m.g, Thhalv10019668m.g, Thhalv10019687m.g, Thhalv10019701m.g, Thhalv10019710m.g, Thhalv10019712m.g, Thhalv10019759m.g, Thhalv10019818m.g, Thhalv10019838m.g, Thhalv10019854m.g, Thhalv10019855m.g, Thhalv10019860m.g, Thhalv10019892m.g, Thhalv10019931m.g, Thhalv10019969m.g, Thhalv10019990m.g, Thhalv10019994m.g, Thhalv10020044m.g, Thhalv10020048m.g, Thhalv10020066m.g, Thhalv10020074m.g, Thhalv10020099m.g, Thhalv10020176m.g,
Thhalv10020185m.g, Thhalv10020200m.g, Thhalv10020205m.g, Thhalv10020277m.g, Thhalv10020306m.g, Thhalv10020343m.g, Thhalv10020360m.g, Thhalv10020369m.g, Thhalv10020429m.g, Thhalv10020490m.g, Thhalv10020500m.g, Thhalv10020512m.g, Thhalv10020534m.g, Thhalv10020562m.g, Thhalv10020592m.g, Thhalv10020630m.g, Thhalv10020674m.g, Thhalv10020690m.g, Thhalv10020707m.g, Thhalv10020788m.g, Thhalv10020793m.g, Thhalv10020796m.g, Thhalv10020819m.g, Thhalv10020831m.g, Thhalv10020852m.g,
Thhalv10020909m.g, Thhalv10020921m.g, Thhalv10020930m.g, Thhalv10020952m.g, Thhalv10020960m.g, Thhalv10020982m.g, Thhalv10021004m.g, Thhalv10021033m.g, Thhalv10021088m.g, Thhalv10021089m.g, Thhalv10021117m.g, Thhalv10021188m.g, Thhalv10021220m.g, Thhalv10021225m.g, Thhalv10021266m.g, Thhalv10021285m.g, Thhalv10021360m.g, Thhalv10021382m.g, Thhalv10021392m.g, Thhalv10021449m.g, Thhalv10021460m.g, Thhalv10021461m.g, Thhalv10021484m.g, Thhalv10021617m.g, Thhalv10021623m.g,
Thhalv10021693m.g, Thhalv10021822m.g, Thhalv10021843m.g, Thhalv10021846m.g, Thhalv10021884m.g, Thhalv10021904m.g, Thhalv10021911m.g, Thhalv10021915m.g, Thhalv10021925m.g, Thhalv10021958m.g, Thhalv10021963m.g, Thhalv10021970m.g, Thhalv10021974m.g, Thhalv10021983m.g, Thhalv10022007m.g, Thhalv10022021m.g, Thhalv10022057m.g, Thhalv10022075m.g, Thhalv10022076m.g, Thhalv10022080m.g, Thhalv10022098m.g, Thhalv10022101m.g, Thhalv10022103m.g, Thhalv10022109m.g, Thhalv10022137m.g,
Thhalv10022158m.g, Thhalv10022165m.g, Thhalv10022173m.g, Thhalv10022177m.g, Thhalv10022238m.g, Thhalv10022243m.g, Thhalv10022248m.g, Thhalv10022289m.g, Thhalv10022318m.g, Thhalv10022335m.g, Thhalv10022344m.g, Thhalv10022385m.g, Thhalv10022390m.g, Thhalv10022424m.g, Thhalv10022468m.g, Thhalv10022523m.g, Thhalv10022578m.g, Thhalv10022642m.g, Thhalv10022653m.g, Thhalv10022659m.g, Thhalv10022661m.g, Thhalv10022688m.g, Thhalv10022705m.g, Thhalv10022716m.g, Thhalv10022726m.g,
Thhalv10022750m.g, Thhalv10022762m.g, Thhalv10022773m.g, Thhalv10022826m.g, Thhalv10022886m.g, Thhalv10022935m.g, Thhalv10022963m.g, Thhalv10022965m.g, Thhalv10022986m.g, Thhalv10022996m.g, Thhalv10023002m.g, Thhalv10023018m.g, Thhalv10023046m.g, Thhalv10023096m.g, Thhalv10023149m.g, Thhalv10023182m.g, Thhalv10023202m.g, Thhalv10023229m.g, Thhalv10023246m.g, Thhalv10023263m.g, Thhalv10023265m.g, Thhalv10023288m.g, Thhalv10023299m.g, Thhalv10023308m.g, Thhalv10023320m.g,
Thhalv10023327m.g, Thhalv10023399m.g, Thhalv10023450m.g, Thhalv10023497m.g, Thhalv10023522m.g, Thhalv10023544m.g, Thhalv10023558m.g, Thhalv10023559m.g, Thhalv10023583m.g, Thhalv10023592m.g, Thhalv10023595m.g, Thhalv10023607m.g, Thhalv10023636m.g, Thhalv10023639m.g, Thhalv10023640m.g, Thhalv10023690m.g, Thhalv10023699m.g, Thhalv10023706m.g, Thhalv10023725m.g, Thhalv10023732m.g, Thhalv10023737m.g, Thhalv10023766m.g, Thhalv10023827m.g, Thhalv10023869m.g, Thhalv10023894m.g,
Thhalv10023900m.g, Thhalv10023912m.g, Thhalv10023916m.g, Thhalv10023922m.g, Thhalv10023956m.g, Thhalv10023972m.g, Thhalv10024032m.g, Thhalv10024081m.g, Thhalv10024099m.g, Thhalv10024110m.g, Thhalv10024149m.g, Thhalv10024179m.g, Thhalv10024184m.g, Thhalv10024199m.g, Thhalv10024218m.g, Thhalv10024221m.g, Thhalv10024235m.g, Thhalv10024247m.g, Thhalv10024252m.g, Thhalv10024293m.g, Thhalv10024302m.g, Thhalv10024312m.g, Thhalv10024325m.g, Thhalv10024330m.g, Thhalv10024388m.g,
Thhalv10024441m.g, Thhalv10024464m.g, Thhalv10024475m.g, Thhalv10024564m.g, Thhalv10024576m.g, Thhalv10024638m.g, Thhalv10024667m.g, Thhalv10024670m.g, Thhalv10024694m.g, Thhalv10024706m.g, Thhalv10024715m.g, Thhalv10024771m.g, Thhalv10024834m.g, Thhalv10024840m.g, Thhalv10024845m.g, Thhalv10024880m.g, Thhalv10024916m.g, Thhalv10024932m.g, Thhalv10024968m.g, Thhalv10024998m.g, Thhalv10025065m.g, Thhalv10025073m.g, Thhalv10025127m.g, Thhalv10025158m.g, Thhalv10025215m.g,
Thhalv10025229m.g, Thhalv10025248m.g, Thhalv10025324m.g, Thhalv10025332m.g, Thhalv10025348m.g, Thhalv10025393m.g, Thhalv10025415m.g, Thhalv10025474m.g, Thhalv10025529m.g, Thhalv10025539m.g, Thhalv10025553m.g, Thhalv10025570m.g, Thhalv10025578m.g, Thhalv10025592m.g, Thhalv10025605m.g, Thhalv10025630m.g, Thhalv10025648m.g, Thhalv10025685m.g, Thhalv10025709m.g, Thhalv10025734m.g, Thhalv10025748m.g, Thhalv10025778m.g, Thhalv10025792m.g, Thhalv10025813m.g, Thhalv10025826m.g,
Thhalv10025849m.g, Thhalv10025880m.g, Thhalv10025943m.g, Thhalv10025991m.g, Thhalv10026004m.g, Thhalv10026006m.g, Thhalv10026012m.g, Thhalv10026072m.g, Thhalv10026093m.g, Thhalv10026097m.g, Thhalv10026109m.g, Thhalv10026156m.g, Thhalv10026175m.g, Thhalv10026211m.g, Thhalv10026212m.g, Thhalv10026253m.g, Thhalv10026255m.g, Thhalv10026257m.g, Thhalv10026261m.g, Thhalv10026280m.g, Thhalv10026310m.g, Thhalv10026316m.g, Thhalv10026361m.g, Thhalv10026362m.g, Thhalv10026388m.g,
Thhalv10026438m.g, Thhalv10026483m.g, Thhalv10026496m.g, Thhalv10026504m.g, Thhalv10026505m.g, Thhalv10026533m.g, Thhalv10026556m.g, Thhalv10026557m.g, Thhalv10026572m.g, Thhalv10026608m.g, Thhalv10026644m.g, Thhalv10026656m.g, Thhalv10026677m.g, Thhalv10026706m.g, Thhalv10026712m.g, Thhalv10026745m.g, Thhalv10026755m.g, Thhalv10026758m.g, Thhalv10026781m.g, Thhalv10026783m.g, Thhalv10026834m.g, Thhalv10026837m.g, Thhalv10026841m.g, Thhalv10026874m.g, Thhalv10026886m.g,
Thhalv10026900m.g, Thhalv10026924m.g, Thhalv10026949m.g, Thhalv10026991m.g, Thhalv10027020m.g, Thhalv10027097m.g, Thhalv10027116m.g, Thhalv10027138m.g, Thhalv10027144m.g, Thhalv10027205m.g, Thhalv10027213m.g, Thhalv10027220m.g, Thhalv10027238m.g, Thhalv10027255m.g, Thhalv10027326m.g, Thhalv10027361m.g, Thhalv10027375m.g, Thhalv10027383m.g, Thhalv10027398m.g, Thhalv10027402m.g, Thhalv10027409m.g, Thhalv10027425m.g, Thhalv10027431m.g, Thhalv10027461m.g, Thhalv10027488m.g,
Thhalv10027490m.g, Thhalv10027504m.g, Thhalv10027511m.g, Thhalv10027521m.g, Thhalv10027555m.g, Thhalv10027558m.g, Thhalv10027584m.g, Thhalv10027589m.g, Thhalv10027640m.g, Thhalv10027642m.g, Thhalv10027697m.g, Thhalv10027739m.g, Thhalv10027757m.g, Thhalv10027786m.g, Thhalv10027793m.g, Thhalv10027801m.g, Thhalv10027829m.g, Thhalv10027842m.g, Thhalv10027863m.g, Thhalv10027937m.g, Thhalv10027940m.g, Thhalv10027951m.g, Thhalv10027972m.g, Thhalv10027985m.g, Thhalv10027995m.g,
Thhalv10028013m.g, Thhalv10028028m.g, Thhalv10028039m.g, Thhalv10028042m.g, Thhalv10028044m.g, Thhalv10028061m.g, Thhalv10028069m.g, Thhalv10028085m.g, Thhalv10028099m.g, Thhalv10028102m.g, Thhalv10028111m.g, Thhalv10028126m.g, Thhalv10028157m.g, Thhalv10028176m.g, Thhalv10028185m.g, Thhalv10028236m.g, Thhalv10028256m.g, Thhalv10028263m.g, Thhalv10028283m.g, Thhalv10028297m.g, Thhalv10028307m.g, Thhalv10028347m.g, Thhalv10028366m.g, Thhalv10028433m.g, Thhalv10028436m.g,
Thhalv10028437m.g, Thhalv10028440m.g, Thhalv10028481m.g, Thhalv10028542m.g, Thhalv10028555m.g, Thhalv10028563m.g, Thhalv10028634m.g, Thhalv10028665m.g, Thhalv10028676m.g, Thhalv10028691m.g, Thhalv10028756m.g, Thhalv10028798m.g, Thhalv10028815m.g, Thhalv10028827m.g, Thhalv10028837m.g, Thhalv10028842m.g, Thhalv10028864m.g, Thhalv10028920m.g, Thhalv10028948m.g, Thhalv10028961m.g, Thhalv10028964m.g, Thhalv10028991m.g, Thhalv10029111m.g, Thhalv10029132m.g, Thhalv10029138m.g,
Thhalv10029142m.g, Thhalv10029144m.g, Thhalv10029154m.g, Thhalv10029168m.g, Thhalv10029171m.g, Thhalv10029193m.g, Thhalv10029223m.g, Thhalv10029255m.g, Thhalv10029273m.g, Thhalv10029275m.g, Thhalv10029304m.g, Thhalv10029328m.g, Thhalv10029355m.g, Thhalv10029375m.g, Thhalv10029405m.g, Thhalv10029406m.g, Thhalv10029424m.g, Thhalv10029439m.g, Thhalv10029462m.g, Thhalv10029493m.g, Thhalv10029501m.g, Thhalv10029528m.g
